# Predicted complex L3MBTL3-PRMT2-PSRC1-SAMD13 and others
Organism: Homo sapiens
Complex Portal accession: CPX-23646

Components:
1. PRMT2 (Protein arginine N-methyltransferase 2, UniProt P55345)
2. SAMD13 (Sterile alpha motif domain-containing protein 13, UniProt Q5VXD3)
3. PSRC1 (Proline/serine-rich coiled-coil protein 1, UniProt Q6PGN9)
4. USP51 (Ubiquitin carboxyl-terminal hydrolase 51, UniProt Q70EK9)
5. L3MBTL3 (Lethal(3)malignant brain tumor-like protein 3, UniProt Q96JM7)
6. SHANK3 (SH3 and multiple ankyrin repeat domains protein 3, UniProt Q9BYB0)

hu.MAP: huMAP3_12084.1
Evidence: machine learning method evidence used in automatic assertion (ECO:0008004)